A KEGG organism pathway
Organism: Citrobacter amalonaticus Y19 (Prokaryotes > Bacteria > Enterobacteria > Citrobacter)
Genes are placed on KEGG's reference pathway by orthology. The organism may not use every step.

## Reaction sequence 1 (genes listed for only part of it)
(1) Palmitoyl-CoA => trans-Hexadec-2-enoyl-CoA. Palmitoyl-CoA + FAD <=> trans-Hexadec-2-enoyl-CoA + FADH2 (R01279, EC 1.3.99.-). Catalysed by acyl-CoA dehydrogenase: fadE (F384_01195).
(2) trans-Hexadec-2-enoyl-CoA <=> (S)-3-Hydroxyhexadecanoyl-CoA. (S)-3-Hydroxyhexadecanoyl-CoA <=> trans-Hexadec-2-enoyl-CoA + H2O (R04738, EC 4.2.1.17). Catalysed by 3-hydroxyacyl-CoA dehydrogenase / enoyl-CoA hydratase / 3-hydroxybutyryl-CoA epimerase: fadJ (F384_12485); 3-hydroxyacyl-CoA dehydrogenase / enoyl-CoA hydratase / 3-hydroxybutyryl-CoA epimerase / enoyl-CoA isomerase: fadB (F384_20830).
(3) (S)-3-Hydroxyhexadecanoyl-CoA <=> 3-Oxopalmitoyl-CoA. (S)-3-Hydroxyhexadecanoyl-CoA + NAD+ <=> 3-Oxopalmitoyl-CoA + NADH + H+ (R04737, EC 1.1.1.35). Catalysed by 3-hydroxyacyl-CoA dehydrogenase / enoyl-CoA hydratase / 3-hydroxybutyryl-CoA epimerase: fadJ; 3-hydroxyacyl-CoA dehydrogenase / enoyl-CoA hydratase / 3-hydroxybutyryl-CoA epimerase / enoyl-CoA isomerase: fadB.
(4) 3-Oxopalmitoyl-CoA <=> Tetradecanoyl-CoA + Acetyl-CoA. Tetradecanoyl-CoA + Acetyl-CoA <=> CoA + 3-Oxopalmitoyl-CoA (R03991, EC 2.3.1.16). Catalysed by acetyl-CoA acyltransferase: fadA (F384_20825), fadI (F384_12490).
(5) Tetradecanoyl-CoA => trans-Tetradec-2-enoyl-CoA. Tetradecanoyl-CoA + FAD <=> trans-Tetradec-2-enoyl-CoA + FADH2 (R03990, EC 1.3.99.-). Catalysed by acyl-CoA dehydrogenase: fadE.
(6) trans-Tetradec-2-enoyl-CoA <=> (S)-3-Hydroxytetradecanoyl-CoA. (S)-3-Hydroxytetradecanoyl-CoA <=> trans-Tetradec-2-enoyl-CoA + H2O (R04740, EC 4.2.1.17). Catalysed by 3-hydroxyacyl-CoA dehydrogenase / enoyl-CoA hydratase / 3-hydroxybutyryl-CoA epimerase: fadJ; 3-hydroxyacyl-CoA dehydrogenase / enoyl-CoA hydratase / 3-hydroxybutyryl-CoA epimerase / enoyl-CoA isomerase: fadB.
(7) (S)-3-Hydroxytetradecanoyl-CoA <=> 3-Oxotetradecanoyl-CoA. (S)-3-Hydroxytetradecanoyl-CoA + NAD+ <=> 3-Oxotetradecanoyl-CoA + NADH (R04739, EC 1.1.1.35). Catalysed by 3-hydroxyacyl-CoA dehydrogenase / enoyl-CoA hydratase / 3-hydroxybutyryl-CoA epimerase: fadJ; 3-hydroxyacyl-CoA dehydrogenase / enoyl-CoA hydratase / 3-hydroxybutyryl-CoA epimerase / enoyl-CoA isomerase: fadB.
(8) 3-Oxotetradecanoyl-CoA <=> Lauroyl-CoA + Acetyl-CoA. Lauroyl-CoA + Acetyl-CoA <=> CoA + 3-Oxotetradecanoyl-CoA (R03858, EC 2.3.1.16). Catalysed by acetyl-CoA acyltransferase: fadA, fadI.
(9) Lauroyl-CoA => 2-trans-Dodecenoyl-CoA. Lauroyl-CoA + FAD <=> 2-trans-Dodecenoyl-CoA + FADH2 (R03857, EC 1.3.99.-). Catalysed by acyl-CoA dehydrogenase: fadE.
(10) 2-trans-Dodecenoyl-CoA <=> (S)-3-Hydroxydodecanoyl-CoA. (S)-3-Hydroxydodecanoyl-CoA <=> 2-trans-Dodecenoyl-CoA + H2O (R04170, EC 4.2.1.17). Catalysed by 3-hydroxyacyl-CoA dehydrogenase / enoyl-CoA hydratase / 3-hydroxybutyryl-CoA epimerase: fadJ; 3-hydroxyacyl-CoA dehydrogenase / enoyl-CoA hydratase / 3-hydroxybutyryl-CoA epimerase / enoyl-CoA isomerase: fadB.
(11) (S)-3-Hydroxydodecanoyl-CoA <=> 3-Oxododecanoyl-CoA. (S)-3-Hydroxydodecanoyl-CoA + NAD+ <=> 3-Oxododecanoyl-CoA + NADH + H+ (R04741, EC 1.1.1.35). Catalysed by 3-hydroxyacyl-CoA dehydrogenase / enoyl-CoA hydratase / 3-hydroxybutyryl-CoA epimerase: fadJ; 3-hydroxyacyl-CoA dehydrogenase / enoyl-CoA hydratase / 3-hydroxybutyryl-CoA epimerase / enoyl-CoA isomerase: fadB.
(12) 3-Oxododecanoyl-CoA <=> Decanoyl-CoA + Acetyl-CoA. Decanoyl-CoA + Acetyl-CoA <=> CoA + 3-Oxododecanoyl-CoA (R04742, EC 2.3.1.16). Catalysed by acetyl-CoA acyltransferase: fadA, fadI.
(13) Decanoyl-CoA => trans-Dec-2-enoyl-CoA. Decanoyl-CoA + FAD <=> trans-Dec-2-enoyl-CoA + FADH2 (R04754, EC 1.3.99.-). Catalysed by acyl-CoA dehydrogenase: fadE.
(14) trans-Dec-2-enoyl-CoA <=> (S)-Hydroxydecanoyl-CoA. (S)-Hydroxydecanoyl-CoA <=> trans-Dec-2-enoyl-CoA + H2O (R04744, EC 4.2.1.17). Catalysed by 3-hydroxyacyl-CoA dehydrogenase / enoyl-CoA hydratase / 3-hydroxybutyryl-CoA epimerase: fadJ; 3-hydroxyacyl-CoA dehydrogenase / enoyl-CoA hydratase / 3-hydroxybutyryl-CoA epimerase / enoyl-CoA isomerase: fadB.
(15) (S)-Hydroxydecanoyl-CoA <=> 3-Oxodecanoyl-CoA. Reaction R04743. No gene is listed for this step.
(16) 3-Oxodecanoyl-CoA <=> Octanoyl-CoA + Acetyl-CoA. Octanoyl-CoA + Acetyl-CoA <=> CoA + 3-Oxodecanoyl-CoA (R03778, EC 2.3.1.16). Catalysed by acetyl-CoA acyltransferase: fadA, fadI.
(17) Octanoyl-CoA => trans-Oct-2-enoyl-CoA. Octanoyl-CoA + FAD <=> trans-Oct-2-enoyl-CoA + FADH2 (R03777, EC 1.3.99.-). Catalysed by acyl-CoA dehydrogenase: fadE.
(18) trans-Oct-2-enoyl-CoA <=> (S)-3-Hydroxyoctanoyl-CoA. (S)-3-Hydroxyoctanoyl-CoA <=> trans-Oct-2-enoyl-CoA + H2O (R04746, EC 4.2.1.17). Catalysed by 3-hydroxyacyl-CoA dehydrogenase / enoyl-CoA hydratase / 3-hydroxybutyryl-CoA epimerase: fadJ; 3-hydroxyacyl-CoA dehydrogenase / enoyl-CoA hydratase / 3-hydroxybutyryl-CoA epimerase / enoyl-CoA isomerase: fadB.
(19) (S)-3-Hydroxyoctanoyl-CoA <=> 3-Oxooctanoyl-CoA. (S)-3-Hydroxyoctanoyl-CoA + NAD+ <=> 3-Oxooctanoyl-CoA + NADH + H+ (R04745, EC 1.1.1.35). Catalysed by 3-hydroxyacyl-CoA dehydrogenase / enoyl-CoA hydratase / 3-hydroxybutyryl-CoA epimerase: fadJ; 3-hydroxyacyl-CoA dehydrogenase / enoyl-CoA hydratase / 3-hydroxybutyryl-CoA epimerase / enoyl-CoA isomerase: fadB.
(20) 3-Oxooctanoyl-CoA <=> Hexanoyl-CoA + Acetyl-CoA. Hexanoyl-CoA + Acetyl-CoA <=> CoA + 3-Oxooctanoyl-CoA (R04747, EC 2.3.1.16). Catalysed by acetyl-CoA acyltransferase: fadA, fadI.
(21) Hexanoyl-CoA => trans-Hex-2-enoyl-CoA. Hexanoyl-CoA + FAD <=> trans-Hex-2-enoyl-CoA + FADH2 (R04751, EC 1.3.99.-). Catalysed by acyl-CoA dehydrogenase: fadE.
(22) trans-Hex-2-enoyl-CoA <=> (S)-Hydroxyhexanoyl-CoA. (S)-Hydroxyhexanoyl-CoA <=> trans-Hex-2-enoyl-CoA + H2O (R04749, EC 4.2.1.17). Catalysed by 3-hydroxyacyl-CoA dehydrogenase / enoyl-CoA hydratase / 3-hydroxybutyryl-CoA epimerase: fadJ; 3-hydroxyacyl-CoA dehydrogenase / enoyl-CoA hydratase / 3-hydroxybutyryl-CoA epimerase / enoyl-CoA isomerase: fadB.
(23) (S)-Hydroxyhexanoyl-CoA <=> 3-Oxohexanoyl-CoA. (S)-Hydroxyhexanoyl-CoA + NAD+ <=> 3-Oxohexanoyl-CoA + NADH + H+ (R04748, EC 1.1.1.35). Catalysed by 3-hydroxyacyl-CoA dehydrogenase / enoyl-CoA hydratase / 3-hydroxybutyryl-CoA epimerase: fadJ; 3-hydroxyacyl-CoA dehydrogenase / enoyl-CoA hydratase / 3-hydroxybutyryl-CoA epimerase / enoyl-CoA isomerase: fadB.
(24) 3-Oxohexanoyl-CoA <=> Butanoyl-CoA + Acetyl-CoA. Acetyl-CoA + Butanoyl-CoA <=> CoA + 3-Oxohexanoyl-CoA (R01177, EC 2.3.1.16, 2.3.1.9). Catalysed by acetyl-CoA C-acetyltransferase: F384_15415, F384_18585, F384_11935; acetyl-CoA acyltransferase: fadA, fadI.
(25) Butanoyl-CoA => Crotonoyl-CoA. Butanoyl-CoA + FAD <=> FADH2 + Crotonoyl-CoA (R01175, EC 1.3.99.-). Catalysed by acyl-CoA dehydrogenase: fadE.
(26) Crotonoyl-CoA <=> (S)-3-Hydroxybutanoyl-CoA. (S)-3-Hydroxybutanoyl-CoA <=> Crotonoyl-CoA + H2O (R03026, EC 4.2.1.17). Catalysed by 3-hydroxyacyl-CoA dehydrogenase / enoyl-CoA hydratase / 3-hydroxybutyryl-CoA epimerase: fadJ; 3-hydroxyacyl-CoA dehydrogenase / enoyl-CoA hydratase / 3-hydroxybutyryl-CoA epimerase / enoyl-CoA isomerase: fadB.
(27) (S)-3-Hydroxybutanoyl-CoA <=> Acetoacetyl-CoA. (S)-3-Hydroxybutanoyl-CoA + NAD+ <=> Acetoacetyl-CoA + NADH + H+ (R01975, EC 1.1.1.35). Catalysed by 3-hydroxyacyl-CoA dehydrogenase / enoyl-CoA hydratase / 3-hydroxybutyryl-CoA epimerase: fadJ; 3-hydroxyacyl-CoA dehydrogenase / enoyl-CoA hydratase / 3-hydroxybutyryl-CoA epimerase / enoyl-CoA isomerase: fadB.
(28) Acetoacetyl-CoA <=> Acetyl-CoA. 2 Acetyl-CoA <=> CoA + Acetoacetyl-CoA (R00238, EC 2.3.1.16, 2.3.1.9). Catalysed by acetyl-CoA C-acetyltransferase: F384_15415, F384_18585, F384_11935; acetyl-CoA acyltransferase: fadA, fadI.

## Further reactions
- Hexadecanoic acid <=> Palmitoyl-CoA. ATP + Hexadecanoic acid + CoA <=> AMP + Palmitoyl-CoA + Diphosphate (R01280, EC 6.2.1.3). Catalysed by long-chain-fatty-acid---CoA ligase: F384_08700.
- (S)-3-Hydroxybutanoyl-CoA <=> (R)-3-Hydroxybutanoyl-CoA (R03276, EC 5.1.2.3). Catalysed by 3-hydroxyacyl-CoA dehydrogenase / enoyl-CoA hydratase / 3-hydroxybutyryl-CoA epimerase: fadJ; 3-hydroxyacyl-CoA dehydrogenase / enoyl-CoA hydratase / 3-hydroxybutyryl-CoA epimerase / enoyl-CoA isomerase: fadB.
- Acyl-carrier protein + Long-chain fatty acid <=> Long-chain acyl-[acyl-carrier protein]. ATP + Long-chain fatty acid + Acyl-carrier protein <=> AMP + Diphosphate + Long-chain acyl-[acyl-carrier protein] (R01406, EC 6.2.1.20). Catalysed by acyl-[acyl-carrier-protein]-phospholipid O-acyltransferase / long-chain-fatty-acid--[acyl-carrier-protein] ligase: F384_15365.
- cis,cis-3,6-Dodecadienoyl-CoA <=> trans,cis-Lauro-2,6-dienoyl-CoA (R04756, EC 5.3.3.8). Catalysed by 3-hydroxyacyl-CoA dehydrogenase / enoyl-CoA hydratase / 3-hydroxybutyryl-CoA epimerase / enoyl-CoA isomerase: fadB.
- Primary alcohol <=> Aldehyde. Primary alcohol + NAD+ <=> Aldehyde + NADH + H+ (R00623, EC 1.1.1.1). Catalysed by alcohol dehydrogenase: F384_21185; S-(hydroxymethyl)glutathione dehydrogenase / alcohol dehydrogenase: F384_07555; acetaldehyde dehydrogenase / alcohol dehydrogenase: F384_08180; alcohol dehydrogenase, propanol-preferring: adhP (F384_04835), adhP (F384_09945); alcohol dehydrogenase: F384_19420.

Name of this pathway: Fatty acid degradation - Citrobacter amalonaticus Y19
KEGG pathway cama00071
Class: Metabolism > Lipid metabolism

## Modules complete in this genome
- beta-Oxidation, acyl-CoA synthesis (M00086)
- beta-Oxidation (M00087)
